A KEGG organism pathway
Organism: Dyella jiangningensis (Prokaryotes > Bacteria > other Gammaproteobacteria > Dyella)
The steps and any description are KEGG's general ones. This genome's genes are matched to them by orthology.

Reactions
- L-Selenocysteine => L-Alanine + Hydrogen selenide. L-Selenocysteine + Reduced acceptor <=> Hydrogen selenide + L-Alanine + Acceptor (R03599, EC 4.4.1.16). Catalysed by cysteine desulfurase / selenocysteine lyase: CH75_02825.
- Hydrogen selenide => Selenophosphoric acid. ATP + Hydrogen selenide + H2O <=> AMP + Selenophosphoric acid + Orthophosphate (R03595, EC 2.7.9.3). Catalysed by selenide, water dikinase: CH75_18485.
- L-Seryl-tRNA(Sec) + Selenophosphoric acid => L-Selenocysteinyl-tRNA(Sec). L-Seryl-tRNA(Sec) + Selenophosphoric acid <=> L-Selenocysteinyl-tRNA(Sec) + Orthophosphate (R08219, EC 2.9.1.1). Catalysed by L-seryl-tRNA(Ser) seleniumtransferase: CH75_18495.
- Selenate => Adenylyl selenate. ATP + Selenate <=> Diphosphate + Adenylyl selenate (R04929, EC 2.7.7.4). Catalysed by bifunctional enzyme CysN/CysC: CH75_24270, CH75_01190; sulfate adenylyltransferase: CH75_05585.
- Se-Methyl-L-selenocysteine => Methaneselenol. Se-Methyl-L-selenocysteine + H2O <=> Pyruvate + Ammonia + Methaneselenol (R09366, EC 4.4.1.1). Catalysed by cystathionine gamma-lyase: CH75_24115, CH75_01035.
- L-Selenocysteine => L-Selenocystathionine. O-Phosphorylhomoserine + L-Selenocysteine <=> L-Selenocystathionine + Orthophosphate (R04944, EC 2.5.1.48). Catalysed by cystathionine gamma-synthase: CH75_24435, CH75_01355.
- Selenohomocysteine => L-Selenomethionine. Selenohomocysteine + 5-Methyltetrahydropteroyltri-L-glutamate <=> L-Selenomethionine + Tetrahydropteroyltri-L-glutamate (R09365, EC 2.1.1.13). Catalysed by 5-methyltetrahydrofolate--homocysteine methyltransferase: CH75_04435, CH75_04440.
- L-Selenomethionine => Methaneselenol. L-Selenomethionine + H2O <=> Methaneselenol + Ammonia + 2-Oxobutanoate (R04770, EC 4.4.1.1). Catalysed by cystathionine gamma-lyase: CH75_24115, CH75_01035.
- L-Selenomethionine => Selenomethionyl-tRNA(Met). ATP + L-Selenomethionine + tRNA(Met) <=> AMP + Diphosphate + Selenomethionyl-tRNA(Met) (R04773, EC 6.1.1.10). Catalysed by methionyl-tRNA synthetase: CH75_12050.
- L-Selenocysteine => L-Selenocystathionine. O-Succinyl-L-homoserine + L-Selenocysteine <=> L-Selenocystathionine + Succinate (R04946, EC 2.5.1.48). Catalysed by cystathionine gamma-synthase: CH75_24435, CH75_01355.
- Selenite => Hydrogen selenide. Hydrogen selenide + 3 NADP+ + 3 H2O <=> Selenite + 3 NADPH + 5 H+ (R03596, EC 1.8.1.9). Catalysed by thioredoxin reductase (NADPH): CH75_01860, CH75_10520.
- Methylselenic acid => Methaneselenol. 2 NADPH + 2 H+ + Methylselenic acid <=> 2 NADP+ + 2 H2O + Methaneselenol (R09372, EC 1.8.1.9). Catalysed by thioredoxin reductase (NADPH): CH75_01860, CH75_10520.

Name of this pathway: Selenocompound metabolism - Dyella jiangningensis
KEGG pathway dji00450
Class: Metabolism > Metabolism of other amino acids
